One subsystem of AGORA2 Corynebacterium coyleae UMB0147 16933 8 1 1, a genome-scale metabolic model of Corynebacterium coyleae UMB0147 16933 8 1 1, version 2.01: 11 reactions and 3 genes.

reaction | equation | compartment | EC | gene rule | PMID
Cobinamide adenyltransferase | ATP + Cobinamide + H+ ⇌ Adenosyl cobinamide + triphosphate(5-) | cytosol | 2.5.1.17 | - | -
Adenosyl cobinamide kinase | Adenosyl cobinamide + ATP → Adenosyl cobinamide phosphate + ADP + H+ | cytosol | 2.7.1.156 | - | -
Adenosyl cobinamide phosphate guanyltransferase | Adenosyl cobinamide phosphate + GTP + H+ → Adenosine-GDP-cobinamide + Diphosphate | cytosol | 2.7.1.156 | - | -
Adenosylcobalamin 5-phosphate synthase | Adenosine-GDP-cobinamide + N1-(alpha-D-ribosyl)-5,6-dimethylbenzimidazole → Adenosylcobalamin + GMP + H+ | cytosol | 3.1.3.73 | - | -
Oxygen Independent coproporphyrinogen-III oxidase | 2 S-Adenosyl-L-methionine + Coproporphyrinogen III → 2 CO2 + 2 5-Deoxyadenosine + 2 L-methionine + Protoporphyrinogen IX | cytosol | 1.3.99.22 | - | -
alpha-ribazole 5-phosphate phosphatase | N1-(5-Phospho-alpha-D-ribosyl)-5,6-dimethylbenzimidazole + H2O → phosphate + N1-(alpha-D-ribosyl)-5,6-dimethylbenzimidazole | cytosol | 3.1.3.- | - | -
S adenosyl L methionine uroporphyrinogen III C methyltransferase | S-Adenosyl-L-methionine + Uroporphyrinogen III ⇌ S-Adenosyl-L-homocysteine + H+ + Precorrin 1 | cytosol | - | CYJ45_RS11190 or CYJ45_RS02385 | -
S adenosyl L methionine precorrin 1 C methyltransferase | S-Adenosyl-L-methionine + Precorrin 1 ⇌ S-Adenosyl-L-homocysteine + dihydrosirohydrochlorin | cytosol | - | CYJ45_RS11190 or CYJ45_RS02385 | -
sirohydrochlorin dehydrogenase (NAD) | dihydrosirohydrochlorin + NAD+ → H+ + NADH + sirohydrochlorin | cytosol | 1.3.1.76, 2.1.1.107 | - | -
sirohydrochlorin cobaltochelatase, irreversible | Co2+ + sirohydrochlorin → cobalt-precorrin 2 + H+ | cytosol | 4.99.1.3 | CYJ45_RS09175 | -
sirohydrochlorin ferrochelatase | Fe2+ + sirohydrochlorin → 3 H+ + Siroheme | cytosol | 2.1.1.107, 1.3.1.76, 4.99.1.4 | - | -

Genes: CYJ45_RS11190, CYJ45_RS02385, CYJ45_RS09175

Subsystem: Vitamin B12 metabolism